# beta-Lactam resistance - Lentilactobacillus curieae
KEGG pathway lcu01501
Organism: Lentilactobacillus curieae (Prokaryotes > Bacteria > Bacilli > Lentilactobacillus)
Projected from a reference pathway through KEGG orthologs, so not all of it need apply to this organism.
Class: Human Diseases > Drug resistance: antimicrobial

## Interactions and regulation (reference wiring, genes placed by orthology)
* Key: -> activation, -| inhibition, => induced expression, =| repressed expression, --- binding, -+- dissociation, ..> indirect effect, -/- lost interaction, ... state change.
* beta-Lactam antibiotics -| PL11_008370 [pbp2A]
* beta-Lactam antibiotics -> PL11_003640 [oppA] group (PL11_003640 [oppA], PL11_006090 [oppA], PL11_006095 [oppA], PL11_008270 [oppA], PL11_006100 [oppB], PL11_006105 [oppC], PL11_006110 [oppD], PL11_006115 [oppF]) (indirect effect)
* PL11_003640 [oppA] group -> PL11_005790 [nagZ] (indirect effect)

## Genes
* PL11_005790: beta-N-acetylhexosaminidase [K01207; EC 3.2.1.52]
* PL11_003640: peptide ABC transporter substrate-binding protein [K15580]
* PL11_006090: peptide ABC transporter substrate-binding protein [K15580]
* PL11_006095: peptide ABC transporter substrate-binding protein [K15580]
* PL11_008270: peptide ABC transporter substrate-binding protein [K15580]
* PL11_006100: peptide ABC transporter permease [K15581]
* PL11_006105: peptide ABC transporter permease [K15582]
* PL11_006110: ABC transporter ATP-binding protein [K15583]
* PL11_006115: ABC transporter ATP-binding protein [K10823]
* PL11_008370: penicillin-binding protein [K12555; EC 2.4.99.28, 3.4.16.4]
